One subsystem of AGORA2 Bacteroides pyogenes DSM20611, a genome-scale metabolic model of Bacteroides pyogenes DSM20611, version 2.01: 25 reactions and 27 genes.

1. Enolase, EC 4.2.1.11
   D-Glycerate 2-phosphate <-> Water + Phosphoenolpyruvate  (cytosol)
   Genes: g.207059.CDS.2033 or g.207059.CDS.931

2. Pyruvate Kinase, EC 2.7.1.40
   ADP + proton + Phosphoenolpyruvate -> ATP + Pyruvate  (cytosol)
   Genes: g.207059.CDS.513

3. Pyruvate,phosphate dikinase., EC 2.7.9.1
   ATP + hydrogenphosphate + Pyruvate -> AMP + proton + Phosphoenolpyruvate + Diphosphate  (cytosol)
   Genes: g.207059.CDS.29

4. phosphoenolpyruvate synthase, EC 2.7.9.2
   ATP + Water + Pyruvate -> AMP + 2 proton + Phosphoenolpyruvate + hydrogenphosphate  (cytosol)
   Genes: g.207059.CDS.1457

5. fructose-1-phosphate kinase, EC 2.7.1.56
   ATP + D-Fructose 1-phosphate -> ADP + D-Fructose 1,6-bisphosphate + proton  (cytosol)
   Genes: g.207059.CDS.626

6. Fructose-Bisphosphate Aldolase, EC 4.1.2.13
   D-Fructose 1,6-bisphosphate <-> Dihydroxyacetone phosphate + Glyceraldehyde 3-phosphate  (cytosol)
   Genes: g.207059.CDS.1328

7. Triose-Phosphate Isomerase, EC 5.3.1.1
   Dihydroxyacetone phosphate <-> Glyceraldehyde 3-phosphate  (cytosol)
   Genes: g.207059.CDS.975

8. Glyceraldehyde-3-Phosphate Dehydrogenase, EC 1.2.1.12, 1.2.1.59
   Glyceraldehyde 3-phosphate + Nicotinamide adenine dinucleotide + hydrogenphosphate <-> 3-Phospho-D-glyceroyl phosphate + proton + Nicotinamide adenine dinucleotide - reduced  (cytosol)
   Genes: g.207059.CDS.1536

9. Diphosphoglyceromutase, EC 5.4.2.4
   3-Phospho-D-glyceroyl phosphate <-> 2,3-bisphosphonato-D-glycerate(5-) + proton  (cytosol)
   Genes: g.207059.CDS.2496

10. Phosphoglycerate Kinase, EC 2.7.2.3
   3-Phospho-D-glycerate + ATP <-> 3-Phospho-D-glyceroyl phosphate + ADP  (cytosol)
   Genes: g.207059.CDS.994 or g.207059.CDS.2544

11. Fructose-Bisphosphatase, EC 3.1.3.11
   D-Fructose 1,6-bisphosphate + Water -> D-Fructose 6-phosphate + hydrogenphosphate  (cytosol)
   Genes: g.207059.CDS.2579 or (g.207059.CDS.428 or g.207059.CDS.804)

12. beta-D-Glucose 6-phosphate ketol-isomerase, EC 5.3.1.9
   beta-D-glucose 6-phosphate <-> D-Fructose 6-phosphate  (cytosol)
   Genes: g.207059.CDS.940

13. Phosphofructokinase, EC 2.7.1.11
   ATP + D-Fructose 6-phosphate -> ADP + D-Fructose 1,6-bisphosphate + proton  (cytosol)
   Genes: g.207059.CDS.1435 or g.207059.CDS.394

14. Pyrophosphate--fructose 6-phosphate 1-phosphotransferase, beta subunit (EC 2.7.1.90)
   D-Fructose 6-phosphate + Diphosphate -> D-Fructose 1,6-bisphosphate + proton + hydrogenphosphate  (cytosol)
   Genes: g.207059.CDS.2730

15. Glucose-6-Phosphate Isomerase, EC 5.3.1.9
   D-Glucose 6-phosphate <-> D-Fructose 6-phosphate  (cytosol)
   Genes: g.207059.CDS.940

16. aldose 1-epimerase (glucose), reversible, EC 5.1.3.3
   beta D-glucose <-> D-glucose  (cytosol)
   Genes: g.207059.CDS.880

17. Hexokinase (D-Glucose:ATP), EC 2.7.1.1, 2.7.1.2
   ATP + D-glucose -> ADP + D-Glucose 6-phosphate + proton  (cytosol)
   Genes: g.207059.CDS.1584 or g.207059.CDS.278

18. alpha-D-Glucose 6-phosphate ketol-isomerase, EC 5.3.1.9
   D-Glucose 6-phosphate <-> beta-D-glucose 6-phosphate  (cytosol)
   Genes: g.207059.CDS.940

19. phosphoglucomutase, EC 5.4.2.2
   beta D-Glucose 1-phosphate <-> beta-D-glucose 6-phosphate  (cytosol)
   Genes: g.207059.CDS.1049 or g.207059.CDS.1049

20. Phosphoglucomutase, EC 5.4.2.2, 5.4.2.5, 5.4.2.8
   D-Glucose 1-phosphate <-> D-Glucose 6-phosphate  (cytosol)
   Genes: g.207059.CDS.638 or g.207059.CDS.1049

21. ATPD-glucose 6-phosphotransferase, EC 2.7.1.1
   ATP + beta D-glucose -> ADP + beta-D-glucose 6-phosphate + proton  (cytosol)
   Genes: g.207059.CDS.1584 or g.207059.CDS.278

22. pyruvate dehydrogenase (dihydrolipoamide dehydrogenase), EC 1.8.1.4
   dihydrolipoamide + Nicotinamide adenine dinucleotide -> proton + lipoamide + Nicotinamide adenine dinucleotide - reduced  (cytosol)
   Genes: g.207059.CDS.1445

23. Phosphoenolpyruvate Carboxykinase (GTP), EC 4.1.1.32
   GTP + Oxaloacetate -> Carbon dioxide + GDP + Phosphoenolpyruvate  (cytosol)
   Genes: g.207059.CDS.2634

24. Phosphofructokinase, EC 2.7.1.11
   ATP + D-Tagatose 6-phosphate -> ADP + proton + D-Tagatose 1,6-biphosphate  (cytosol)
   Genes: (g.207059.CDS.394 or g.207059.CDS.1435) or g.207059.CDS.626

25. Phosphoglycerate Mutase, EC 5.4.2.1, 5.4.2.11, 5.4.2.12
   D-Glycerate 2-phosphate <-> 3-Phospho-D-glycerate  (cytosol)
   Genes: g.207059.CDS.1029

Subsystem: Glycolysis/gluconeogenesis